Organism: Flavobacterium pallidum. Proteins placed by automatic annotation (unreviewed entries).

Sub-pathway: quinolinate from L-kynurenine
Step 1 of 3: kynurenine 3-monooxygenase (EC 1.14.13.9). Genes: kmo (HYN49_06230, A0A2S1SGI4)
  L-kynurenine + NADPH + O2 + H(+) = 3-hydroxy-L-kynurenine + NADP(+) + H2O [RHEA:20545]
Step 2 of 3: kynureninase (EC 3.7.1.3). Genes: kynU (HYN49_06220, A0A2S1SGI7)
  L-kynurenine + H2O = anthranilate + L-alanine + H(+) [RHEA:16813]
  3-hydroxy-L-kynurenine + H2O = 3-hydroxyanthranilate + L-alanine + H(+) [RHEA:25143]
Step 3 of 3: 3-hydroxyanthranilate 3,4-dioxygenase (EC 1.13.11.6). Genes: nbaC (HYN49_02775, A0A2S1SEV8)
  3-hydroxyanthranilate + O2 = (2Z,4Z)-2-amino-3-carboxymuconate 6-semialdehyde [RHEA:17953]

Sub-pathway: nicotinate D-ribonucleotide from quinolinate
Step 1 of 1: nicotinate-nucleotide diphosphorylase (carboxylating) (EC 2.4.2.19). Genes: nadC (HYN49_14310, A0A2S1SKP4)
  nicotinate beta-D-ribonucleotide + CO2 + diphosphate = quinolinate + 5-phospho-alpha-D-ribose 1-diphosphate + 2 H(+) [RHEA:12733]

Sub-pathway: deamido-NAD(+) from nicotinate D-ribonucleotide
Step 1 of 1: nicotinate-nucleotide adenylyltransferase (EC 2.7.7.18). Genes: nadD (HYN49_03015, A0A2S1SEV9)
  nicotinate beta-D-ribonucleotide + ATP + H(+) = deamido-NAD(+) + diphosphate [RHEA:22860]

Sub-pathway: NAD(+) from deamido-NAD(+) (ammonia route)
Step 1 of 1: NAD(+) synthase (EC 6.3.1.5). Genes: nadE (HYN49_01430, A0A2S1SE84)
  deamido-NAD(+) + NH4(+) + ATP = AMP + diphosphate + NAD(+) + H(+) [RHEA:21188]

Pathway: NAD(+) biosynthesis (cofactor biosynthesis) in Flavobacterium pallidum.
